Kosakonia radicincitans DSM 107547

Carbohydrate-active enzymes of this genome, by CAZy family (locus or protein name [GenBank protein]).
Taxonomy ID: 283686
Lineage: cellular organisms; Bacteria; Pseudomonadati; Pseudomonadota; Gammaproteobacteria; Enterobacterales; Enterobacteriaceae; Kosakonia
Glycoside Hydrolases (GH) in 70 proteins; GlycosylTransferases (GT) in 55 proteins; Polysaccharide Lyases (PL) in 5 proteins; Carbohydrate Esterases (CE) in 5 proteins; Auxiliary Activitys (AA) in 1 proteins; Carbohydrate-Binding Modules (CBM) in 16 proteins

GH1
  FEI17_17990 (AscB) [QEM92408.1]
  FEI17_08280 [QEM90640.1]
  FEI17_04445 [QEM89947.1]
  FEI17_17995 [QEM92409.1]
  FEI17_04880 [QEM90028.1]
  FEI17_00155 [QEM89141.1]
  FEI17_17865 [QEM92383.1]
  FEI17_05735 [QEM90185.1]
  FEI17_08955 (AscB) [QEM90768.1]
GH2
  FEI17_20195 [QEM92803.1]
GH3
  FEI17_09000 (BglX) [QEM90777.1]
  FEI17_16160 (NagZ) [QEM92071.1]
  FEI17_15450 [QEM91941.1]
GH4
  FEI17_05505 [QEM90142.1]
  FEI17_07125 [QEM90434.1]
  FEI17_00070 [QEM89127.1]
GH8
  FEI17_00950 (BcsZ) [QEM89290.1]
  FEI17_00910 [QEM89282.1]
  FEI17_04720 [QEM89996.1]
GH13
  FEI17_00690 [QEM89240.1]
  FEI17_14135 (TreY) [QEM91704.1]
  FEI17_23865 (TreC) [QEM93474.1]
GH18+CBM5
  FEI17_20560 [QEM92874.1]
GH18+CBM73
  FEI17_25005 [QEM93672.1]
GH20
  FEI17_18505 [QEM92498.1]
GH23
  FEI17_04190 (MltC) [QEM94022.1]
  FEI17_11470 (EmtA) [QEM94097.1]
  FEI17_06980 (MltF) [QEM90407.1]
  FEI17_22670 (SltY) [QEM93261.1]
GH23+CBM50+CBM50
  FEI17_21665 (MltD) [QEM93078.1]
GH24
  FEI17_23710 [QEM93445.1]
  FEI17_09390 (fragment) [QEM90846.1]
  FEI17_19910 [QEM92748.1]
  FEI17_06715 [QEM90361.1]
GH28
  FEI17_12210 [QEM91350.1]
GH31
  FEI17_00380 (YicI) [QEM89182.1]
  FEI17_17840 [QEM92378.1]
GH32
  FEI17_06095 [QEM90248.1]
GH33
  FEI17_14485 [QEM91768.1]
GH37
  FEI17_11485 [QEM91212.1]
  FEI17_01025 (TreF) [QEM89304.1]
GH42
  FEI17_09105 [QEM90796.1]
GH43
  FEI17_22140 [QEM93164.1]
GH53
  FEI17_09100 [QEM90795.1]
GH73
  FEI17_16300 (FlgJ) [QEM92098.1]
  FEI17_06240 (FlgJ) [QEM90275.1]
GH77
  FEI17_01630 (MalQ) [QEM89422.1]
GH88
  FEI17_03355 [QEM89746.1]
GH102
  FEI17_05020 (MltA) [QEM90054.1]
GH103
  FEI17_05820 (MltB) [QEM90201.1]
GH105
  FEI17_10985 [QEM91119.1]
GH127
  FEI17_21310 [QEM93016.1]
GH154
  FEI17_03345 [QEM94014.1]
GH186
  FEI17_16460 (MdoG) [QEM94146.1]
  FEI17_13080 [QEM91509.1]
GHnc
  FEI17_00095 [QEM93992.1]
  FEI17_03750 [QEM89821.1]
  FEI17_20540 [QEM92870.1]
  FEI17_27065 [QEM94359.1]
  FEI17_03780 [QEM89825.1]
  FEI17_00695 [QEM89241.1]
  FEI17_16210 (YceG) [QEM92081.1]
GT2
  FEI17_16455 (MdoH) [QEM92127.1]
  FEI17_04750 (BcsA) [QEM90002.1]
  FEI17_00505 [QEM89205.1]
  FEI17_01335 [QEM89365.1]
  FEI17_09475 (WcaA) [QEM90862.1]
  FEI17_00940 (BcsA) [QEM89288.1]
  FEI17_01260 (ArnC) [QEM89350.1]
  FEI17_00535 [QEM89210.1]
  FEI17_00890 (BcsA) [QEM89278.1]
  FEI17_09495 (WcaE) [QEM90865.1]
  FEI17_00495 [QEM89203.1]
  FEI17_00570 [QEM89217.1]
  FEI17_10640 [QEM91059.1]
  FEI17_05175 (WcaA) [QEM90084.1]
GT2+GT2+GT4
  FEI17_10705 [QEM91072.1]
GT2+GT4
  FEI17_10700 [QEM91071.1]
GT4
  FEI17_09550 (WcaL) [QEM90875.1]
  FEI17_09520 (WcaI) [QEM90870.1]
  FEI17_09585 [QEM90881.1]
  FEI17_00580 [QEM89219.1]
  FEI17_09600 [QEM90884.1]
  FEI17_00510 [QEM89206.1]
  FEI17_09580 [QEM90880.1]
  FEI17_09595 [QEM90883.1]
  FEI17_00515 [QEM89207.1]
GT5
  FEI17_01590 (GlgA) [QEM89414.1]
GT8
  FEI17_20805 [QEM92921.1]
GT9
  FEI17_00520 (RfaQ) [QEM89208.1]
  FEI17_15560 [QEM91962.1]
  FEI17_00545 (RfaC) [QEM89212.1]
  FEI17_00550 (RfaF) [QEM89213.1]
GT17
  FEI17_26250 [QEM93888.1]
GT19
  FEI17_21825 (LpxB) [QEM93103.1]
GT20
  FEI17_14730 (fragment) [QEM91815.1]
  FEI17_10890 (OtsA) [QEM91101.1]
GT26
  FEI17_25825 (RffM) [QEM93814.1]
GT28
  FEI17_22240 (MurG) [QEM93183.1]
GT30
  FEI17_00500 [QEM89204.1]
GT35
  FEI17_01595 [QEM89415.1]
  FEI17_01625 (MalP) [QEM89421.1]
GT51
  FEI17_01720 (MrcA) [QEM89439.1]
  FEI17_07140 (PbpC) [QEM90437.1]
  FEI17_02515 (MtgA) [QEM89587.1]
  FEI17_21985 (MrcB) [QEM93134.1]
GT56
  FEI17_25835 [QEM93816.1]
GT81
  FEI17_10135 [QEM90975.1]
GT83
  FEI17_01275 (ArnT) [QEM89353.1]
GT84+GH189+GH94
  FEI17_14890 [QEM91842.1]
GT119
  FEI17_22245 (FtsW) [QEM93184.1]
  FEI17_18695 (MrdB) [QEM92528.1]
GT120
  FEI17_25830 (WzyE) [QEM93815.1]
GT121
  FEI17_00530 [QEM89209.1]
GTnc
  FEI17_09485 (WcaC) [QEM90864.1]
PL2
  FEI17_19430 [QEM92663.1]
PL5
  FEI17_13770 [QEM91637.1]
PL9
  FEI17_26735 [QEM93972.1]
PL22
  FEI17_04825 [QEM90017.1]
  FEI17_04805 [QEM90013.1]
CE4
  FEI17_16810 (PuuE) [QEM92190.1]
CE8
  FEI17_18150 [QEM92439.1]
  FEI17_03555 [QEM89784.1]
CE9
  FEI17_18530 (NagA) [QEM92503.1]
CE11
  FEI17_22210 (LpxC) [QEM93177.1]
AA10+CBM5
  FEI17_20555 [QEM92873.1]
CBM5+CBM73+GH19
  FEI17_13110 [QEM91515.1]
CBM12
  FEI17_03610 [QEM89795.1]
CBM34+GH13
  FEI17_20625 (MalZ) [QEM92887.1]
CBM48+GH13
  FEI17_14140 (TreZ) [QEM91705.1]
  FEI17_01580 (GlgX) [QEM89412.1]
  FEI17_14130 (GlgX) [QEM91703.1]
CBM50
  FEI17_11090 (MepM) [QEM91139.1]
  FEI17_04530 [QEM89963.1]
  FEI17_05125 (NlpD) [QEM90075.1]
CBM73
  FEI17_06460 [QEM90316.1]
CBMnc+GH13
  FEI17_01575 (GlgB) [QEM89411.1]